# Lipopolysaccharide biosynthesis - Atribacter laminatus
KEGG pathway alam00540
Organism: Atribacter laminatus (Prokaryotes > Bacteria > Atribacterota > Atribacter)
The steps and any description are KEGG's general ones. This genome's genes are matched to them by orthology.
Class: Metabolism > Glycan biosynthesis and metabolism

Lipopolysaccharide (LPS) is the major component of the outer membrane of Gram-negative bacteria consisting of three domains: a hydrophobic anchor called lipid A, a non-repeating core oligosaccharide (OS) and a repetitive glycan polymer called O-antigen or O-polysaccharide (O-PS). The enzymes for the biosynthesis of lipid A are well conserved among Gram-negative bacterial species. The core OS connecting lipid A with O-antigen is divided into inner and outer parts. Five core types, K-12 and R1-R4, are identified in Escherichia coli, with the common inner part composed of Kdo (ketodeoxyoctulosonic acid) and Hep (heptose) residues and the outer part made of various sugar residues. O-antigen is the most variable part used for serotyping of pathogenic Escherichia coli, where about 170 types are known. All three domains are involved in toxicity, pathogenicity, antimicrobial resistance and other activities.

## KDO2-lipid A biosynthesis, Raetz pathway, LpxL-LpxM type (module M00060, partly present)
(1) UDP-N-acetyl-alpha-D-glucosamine => UDP-3-O-(3-hydroxytetradecanoyl)-N-acetylglucosamine. (3R)-3-Hydroxytetradecanoyl-[acyl-carrier protein] + UDP-N-acetyl-alpha-D-glucosamine <=> Acyl-carrier protein + UDP-3-O-(3-hydroxytetradecanoyl)-N-acetylglucosamine (R04567, EC 2.3.1.129). Catalysed by UDP-N-acetylglucosamine acyltransferase: lpxA (RT761_00353).
(2) UDP-3-O-(3-hydroxytetradecanoyl)-N-acetylglucosamine => UDP-3-O-(3-hydroxytetradecanoyl)-D-glucosamine. UDP-3-O-(3-hydroxytetradecanoyl)-N-acetylglucosamine + H2O <=> UDP-3-O-(3-hydroxytetradecanoyl)-D-glucosamine + Acetate (R04587, EC 3.5.1.108). Catalysed by UDP-3-O-[3-hydroxymyristoyl] N-acetylglucosamine deacetylase: lpxC (RT761_00354).
(3) UDP-3-O-(3-hydroxytetradecanoyl)-D-glucosamine => UDP-2,3-bis(3-hydroxytetradecanoyl)glucosamine. UDP-3-O-(3-hydroxytetradecanoyl)-D-glucosamine + (3R)-3-Hydroxytetradecanoyl-[acyl-carrier protein] <=> UDP-2,3-bis(3-hydroxytetradecanoyl)glucosamine + Acyl-carrier protein (R04550, EC 2.3.1.191). Catalysed by UDP-3-O-[3-hydroxymyristoyl] glucosamine N-acyltransferase: lpxD (RT761_00355).
(4) UDP-2,3-bis(3-hydroxytetradecanoyl)glucosamine => Lipid X. UDP-2,3-bis(3-hydroxytetradecanoyl)glucosamine + H2O <=> UMP + Lipid X (R04549, EC 3.6.1.54). Catalysed by UDP-2,3-diacylglucosamine hydrolase: RT761_00352.
(5) UDP-2,3-bis(3-hydroxytetradecanoyl)glucosamine + Lipid X => Lipid A disaccharide. UDP-2,3-bis(3-hydroxytetradecanoyl)glucosamine + Lipid X <=> UDP + Lipid A disaccharide (R04606, EC 2.4.1.182). Catalysed by lipid-A-disaccharide synthase: lpxB_2 (RT761_00351).
(6) Lipid A disaccharide => 2,3,2'3'-Tetrakis(3-hydroxytetradecanoyl)-D-glucosaminyl-1,6-beta-D-glucosamine 1,4'-bisphosphate. Reaction R04657. No gene is listed for this step.
(7) 2,3,2'3'-Tetrakis(3-hydroxytetradecanoyl)-D-glucosaminyl-1,6-beta-D-glucosamine 1,4'-bisphosphate => 3-Deoxy-D-manno-octulosonyl-lipid IV(A). Reaction R04658. No gene is listed for this step.
(8) 3-Deoxy-D-manno-octulosonyl-lipid IV(A) => KDO2-lipid IVA. Reaction R05074. No gene is listed for this step.
(9) KDO2-lipid IVA => Lauroyl-KDO2-lipid IV(A). Reaction R05146. No gene is listed for this step.
(10) Lauroyl-KDO2-lipid IV(A) => KDO2-lipid A. Reaction R05075. No gene is listed for this step.
